Pyruvate fermentation to lactate in Sus scrofa

Class: Fermentation. Proteins placed by automatic annotation (unreviewed entries).

Sub-pathway: (S)-lactate from pyruvate
Step 1 of 1: L-lactate dehydrogenase (EC 1.1.1.27). Genes: A7E1T1, D2SW96, LDHC (F1SFX0), LDHB (F1SR05), LDHAL6B (A0A0K0KW08), LDHA (A0A287B2H7)
  (S)-lactate + NAD(+) = pyruvate + NADH + H(+) [RHEA:23444]

Not placed at a step:
Other members. Genes: LDHC (A0ACM8QMY4)
